# Protein homeostasis > ubiquitin-proteasome system > ubiquitin-fold protein conjugation > RUB/NEDD8 conjugation (neddylation) > RUB ligase E3 activities > RUB ligase E3 protein (DCN1)

Organism: Sorghum bicolor
Source: MapMan bin assignment (PLAZA 5.0)

Genes assigned to this bin (2):
- LOC8057888 (DCN1-like protein 2)
- LOC8075721 (DCN1-like protein 2)

Identifier: 19.2.2.3.4.2
Parent bin: Protein homeostasis > ubiquitin-proteasome system > ubiquitin-fold protein conjugation > RUB/NEDD8 conjugation (neddylation) > RUB ligase E3 activities
